Pathway: Novobiocin biosynthesis - Enterobacter pasteurii
KEGG pathway ept00401
Organism: Enterobacter pasteurii (Prokaryotes > Bacteria > Enterobacteria > Enterobacter)
The steps and any description are KEGG's general ones. This genome's genes are matched to them by orthology.
Class: Metabolism > Biosynthesis of other secondary metabolites

Reactions
- L-Tyrosine <=> 3-(4-Hydroxyphenyl)pyruvate. L-Tyrosine + 2-Oxoglutarate <=> 3-(4-Hydroxyphenyl)pyruvate + L-Glutamate (R00734, EC 2.6.1.1, 2.6.1.57, 2.6.1.9). Catalysed by aspartate aminotransferase: HWQ17_05025; histidinol-phosphate aminotransferase: hisC (HWQ17_21395); aromatic-amino-acid transaminase: tyrB (HWQ17_11510).
- Prephenate => 3-(4-Hydroxyphenyl)pyruvate. Prephenate + NAD+ <=> 3-(4-Hydroxyphenyl)pyruvate + CO2 + NADH + H+ (R01728, EC 1.3.1.12). Catalysed by chorismate mutase / prephenate dehydrogenase: tyrA (HWQ17_19100).
